Pyridoxine 5'-phosphate biosynthesis in Tautonia plasticadhaerens

Class: Cofactor biosynthesis. Proteins placed by automatic annotation (unreviewed entries).

Sub-pathway: pyridoxine 5'-phosphate from D-erythrose 4-phosphate
Step 5 of 5: pyridoxine 5'-phosphate synthase (EC 2.6.99.2). Genes: pdxJ (ElP_52300, A0A518H8X0)
  3-amino-2-oxopropyl phosphate + 1-deoxy-D-xylulose 5-phosphate = pyridoxine 5'-phosphate + phosphate + 2 H2O + H(+) [RHEA:15265]
